One subsystem of Path2Models BMID000000140718, a genome-scale metabolic model of Acidovorax citrulli (strain AAC00-1): 17 reactions and 27 genes.
The model assigns no subsystems; reactions are grouped by the KEGG pathway of their KEGG reaction, so a group may be only a fragment of its pathway. Arrows are two-way because the pipeline did not curate directions.

1. 5,6-Dihydrouracil:NADP+ oxidoreductase, EC 1.3.1.1, 1.3.1.2
   H(+) + uracil + NADPH <-> NADP(+) + 5,6-dihydrouracil  (intracellular)
   Genes: Aave_0967 or MetaCyc_GI5W_971_MONOMER

2. 5,6-Dihydrouracil amidohydrolase, EC 3.5.2.2
   H2O + 5,6-dihydrouracil <-> H(+) + N-carbamoyl-beta-alaninate  (intracellular)
   Genes: Aave_0969 or MetaCyc_GI5W_973_MONOMER

3. N-Carbamoyl-beta-alanine amidohydrolase, EC 3.5.1.6
   2 H(+) + H2O + N-carbamoyl-beta-alaninate <-> CO(2) + beta-alanine zwitterion + NH4(+)  (intracellular)

4. L-Alanine:3-oxopropanoate aminotransferase, EC 2.6.1.18
   3-oxopropanoate + L-alanine zwitterion <-> beta-alanine zwitterion + pyruvate  (intracellular)
   Genes: Aave_4744 or MetaCyc_GI5W_4806_MONOMER

5. (R)-Pantoate:beta-alanine ligase (AMP-forming), EC 6.3.2.1
   H(+) + diphosphate(3-) + AMP + (R)-pantothenate <-> beta-alanine zwitterion + ATP + (R)-pantoate  (intracellular)
   Genes: Aave_3853 or MetaCyc_GI5W_3899_MONOMER

6. 3-aminopropanal:NAD+ oxidoreductase, EC 1.2.1.-, 1.2.1.19, 1.2.1.3, 1.2.1.5, 1.2.1.8
   H2O + 3-ammoniopropanal + NAD(+) <-> 2 H(+) + NADH(2-) + beta-alanine zwitterion  (intracellular)
   Genes: Aave_2256 or Aave_2664 or Aave_2805 or Aave_3230

7. beta-alanine:2-oxoglutarate aminotransferase, EC 2.6.1.19, 2.6.1.55
   3-oxopropanoate + L-glutamate <-> beta-alanine zwitterion + 2-oxoglutarate  (intracellular)
   Genes: Aave_4744 or MetaCyc_GI5W_4380_MONOMER

8. 4-aminobutanal:NAD+ 1-oxidoreductase, EC 1.2.1.-, 1.2.1.19, 1.2.1.3
   H2O + 4-ammoniobutanal + NAD(+) <-> 2 H(+) + NADH(2-) + 4-aminobutanoate  (intracellular)
   Genes: Aave_2256 or Aave_2664 or Aave_2805 or Aave_3230

9. 3-Oxopropanoate:NAD+ oxidoreductase (decarboxylating, CoA-acetylating), EC 1.2.1.-, 1.2.1.18, 1.2.1.27
   CoA + 3-oxopropanoate + NAD(+) <-> NADH(2-) + CO(2) + acetyl-CoA(4-)  (intracellular)
   Genes: Aave_2604 or Aave_3822 or Aave_4746 or MetaCyc_GI5W_3868_MONOMER

10. malonyl-CoA carboxy-lyase (acetyl-CoA-forming), EC 4.1.1.9
   H(+) + malonyl-CoA(5-) <-> CO(2) + acetyl-CoA(4-)  (intracellular)
   Genes: Aave_1511

11. 3-Oxopropanoate:NADP+ oxidoreductase (decarboxylating, CoA-acetylating), EC 1.2.1.-, 1.2.1.18
   CO(2) + acetyl-CoA(4-) + NADPH <-> CoA + 3-oxopropanoate + NADP(+)  (intracellular)
   Genes: Aave_2604 or Aave_3822 or Aave_4746

12. 3-hydroxypropanoate:NAD+ oxidoreductase, EC 1.1.1.59
   H(+) + NADH(2-) + 3-oxopropanoate <-> NAD(+) + 3-hydroxypropanoate  (intracellular)
   Genes: MetaCyc_GI5W_305_MONOMER

13. R03158, EC 3.1.2.4
   H(+) + CoA + 3-hydroxypropanoate <-> 3-hydroxypropanoyl-CoA(4-) + H2O  (intracellular)

14. 3-Hydroxypropionyl-CoA hydro-lyase, EC 4.2.1.116, 4.2.1.17
   H2O + acryloyl-CoA(4-) <-> 3-hydroxypropanoyl-CoA(4-)  (intracellular)
   Genes: Aave_0882 or Aave_3378 or MetaCyc_GI5W_2859_MONOMER

15. 5,6-Dihydrouracil:NAD+ oxidoreductase, EC 1.3.1.1
   H(+) + NADH(2-) + uracil <-> 5,6-dihydrouracil + NAD(+)  (intracellular)
   Genes: Aave_0967 or MetaCyc_GI5W_971_MONOMER

16. S-adenosylmethioninamine:spermidine 3-aminopropyltransferase, EC 2.5.1.16, 2.5.1.22
   H(+) + 5'-S-methyl-5'-thioadenosine + spermine(4+) <-> spermidine(3+) + S-adenosylmethioninaminium  (intracellular)
   Genes: Aave_4736

17. Propanoyl-CoA:(acceptor) 2,3-oxidoreductase, EC 1.3.8.7, 1.3.99.3
   H(+) + propionyl-CoA(4-) + FAD <-> H(+) + FADH2 + acryloyl-CoA(4-)  (intracellular)
   Genes: Aave_0176 or Aave_3077 or Aave_3176 or Aave_3812

Genes: Aave_0967, MetaCyc_GI5W_971_MONOMER, Aave_0969, MetaCyc_GI5W_973_MONOMER, Aave_2256, Aave_2664, Aave_2805, Aave_3230, Aave_4736, Aave_0176, Aave_3077, Aave_3176, Aave_3812, Aave_0882, Aave_3378, MetaCyc_GI5W_2859_MONOMER, Aave_1511, Aave_2604, Aave_3822, Aave_4746, MetaCyc_GI5W_3868_MONOMER, Aave_4744, MetaCyc_GI5W_4806_MONOMER, Aave_3853, MetaCyc_GI5W_3899_MONOMER, MetaCyc_GI5W_4380_MONOMER, MetaCyc_GI5W_305_MONOMER

Subsystem: beta-Alanine metabolism